Inflammatory bowel disease - Trichechus manatus latirostris (Florida manatee)
KEGG pathway tmu05321
Organism: Trichechus manatus latirostris (Florida manatee) (Eukaryotes > Animals > Mammals > other Eutheria)
Projected from a reference pathway through KEGG orthologs, so not all of it need apply to this organism.
Class: Human Diseases > Immune disease

Inflammatory bowel disease (IBD), which includes Crohn disease (CD) and ulcerative colitis (UC), is characterized by chronic inflammation of the gastrointestinal tract due to environmental and genetic factors, infectious microbes, and the dysregulated immune system. Although many environmental factors (for example, geographic locations, smoking, etc.) affect the development of IBD, the most crucial might be the luminal (external) environment of the epithelial cells. There are pathogens that are found in increasing frequency in IBD. The microbial components such as flagellin, peptidoglycan, and lipopolysaccharide are recognized by receptors such as toll-like receptors (TLRs) and nucleotide-binding oligomerization domain (NOD) proteins, and also by antigen-presenting cells (APCs) in genetically susceptible host. The TLR recognition triggers the activation of NF-kappaB, leading to an inflammatory response. APC-expressed gene NOD2 has been associated with Crohn disease. In case of mutations of NOD2, negative regulation of IL-12 production is reduced with the stimulation of muramyl dipeptide (MDP), leading to CD. In addition, the APC mediates the differentiation of naive T cells into effector T cells (Th1, Th17, Th2) and natural killer T (NKT) cells. Th1 and Th17 cells produce high levels of IFN-gamma and IL-17, -22, respectively, both of which promote CD. In contrast, Th2 cells produce IL-4, -5, -10, which together with IL-13 from NKT induce UC.

## Interactions and regulation (reference wiring, genes placed by orthology)
- Key: -> activation, -| inhibition, => induced expression, =| repressed expression, --- binding, -+- dissociation, ..> indirect effect, -/- lost interaction, ... state change.
- TLR5 -> NFKB1/RELA
- NFKB1/RELA => TNF
- TLR2 -> NFKB1/RELA
- TLR4 -> NFKB1/RELA
- IFNG -> IFNGR1/IFNGR2
- IFNGR1/IFNGR2 -> STAT1
- STAT1 => TBX21
- TBX21 -| IL4; IL5 (expression)
- TBX21 => IL12RB2
- IL12RB2 -> STAT4
- IL12RB2 => IL18R1/IL18RAP (indirect effect)
- STAT4 => IL2
- IL18R1/IL18RAP -> JUN; NFKB1/RELA (indirect effect)
- JUN => IFNG
- NFKB1/RELA => IFNG
- IL18 -> IL18R1/IL18RAP
- NFKB1/RELA => IL12A/IL12B
- IL12A/IL12B -> IL12RB2; IL12RB1
- IL12RB1 -> STAT4
- IL12RB1 => IL18R1/IL18RAP (indirect effect)
- 101342567 [MHC2] group (101342567 [MHC2], 101342571 [MHC2], 101342817 [MHC2], 101343065 [MHC2], 101343312 [MHC2], 101343573 [MHC2], 101344101 [MHC2], 101345015 [MHC2], 101345267 [MHC2], 101345522 [MHC2], 101348755 [MHC2], 101361245 [MHC2]) -> 111819117 [TRAV] group (111819117 [TRAV], 101342429 [TRBV], 101361451 [TRBV], 105756611 [TRBV])
- TGFB1/TGFB2/TGFB3 -> SMAD2/SMAD3 (indirect effect)
- IL6 -> STAT3 (indirect effect)
- STAT3 => IL21
- IL21 -> IL21R
- IL21R -> STAT3
- STAT3 -> IL23R (indirect effect)
- IL23R -> STAT3
- STAT3 => RORC; RORA
- RORA => IL17A/IL17F; 101346947 [IL22]/101347206 [IL22]/101355297 [IL22]
- RORC => IL17A/IL17F; 101346947 [IL22]/101347206 [IL22]/101355297 [IL22]
- FOXP3 -| RORC
- IL23A -> IL23R; IL12RB1
- IL12RB1 -> STAT3
- IL4 -> IL4R; IL2RG
- IL2RG -> STAT6
- STAT6 => GATA3; IL10
- GATA3 => IL4 (indirect effect)
- GATA3 => IL5; IL13
- GATA3 -| IFNG (indirect effect)
- IL4R -> STAT6
- NFATC1 => IL4
- TGFB1/TGFB2/TGFB3 -> FOXP3 (indirect effect)

## Genes
- NFKB1 (101351866): nuclear factor NF-kappa-B p105 subunit isoform X1 [K02580]
- TNF (101342656): tumor necrosis factor [K03156]
- IL1A (101359155): interleukin-1 alpha isoform X1 [K04383]
- NFATC1 (101359059): nuclear factor of activated T-cells, cytoplasmic 1 isoform X1 [K04446]
- JUN (101361653): transcription factor AP-1 [K04448]
- SMAD2 (101348656): mothers against decapentaplegic homolog 2 isoform X1 [K04500]
- IL1B (101359415): interleukin-1 beta [K04519]
- IFNG (101346429): interferon gamma [K04687]
- STAT3 (101342651): signal transducer and activator of transcription 3 isoform X3 [K04692]
- RELA (101361706): transcription factor p65 [K04735]
- IL12RB1 (101351266): interleukin-12 receptor subunit beta-1 [K05063]
- IL12RB2 (101352491): interleukin-12 receptor subunit beta-2 [K05064]
- IL23R (101349918): interleukin-23 receptor [K05065]
- IL2RG (101359472): cytokine receptor common subunit gamma isoform X1 [K05070]
- IL4R (101351007): interleukin-4 receptor subunit alpha [K05071]
- IL21R (101355640): interleukin-21 receptor isoform X2 [K05075]
- IFNGR1 (101345582): interferon gamma receptor 1 isoform X1 [K05132]
- IFNGR2 (101361970): interferon gamma receptor 2 [K05133]
- IL18R1 (101343295): interleukin 18 receptor 1 [K05173]
- IL18RAP (101357515): interleukin 18 receptor accessory protein [K05174]
- IL6 (101351590): interleukin-6 [K05405]
- IL12A (101353752): interleukin-12 subunit alpha [K05406]
- IL12B (101344352): interleukin-12 subunit beta [K05425]
- IL23A (101349206): interleukin-23 subunit alpha isoform X1 [K05426]
- IL5 (101341771): interleukin-5 isoform X2 [K05428]
- IL2 (101360180): interleukin-2 [K05429]
- IL4 (101341010): interleukin-4 [K05430]
- IL21 (101360445): interleukin-21 isoform X2 [K05434]
- IL13 (101341264): interleukin-13 [K05435]
- IL10 (101342743): interleukin-10 [K05443]
- 101346947: interleukin-22-like [K05445]
- 101347206: interleukin-22-like [K05445]
- 101355297: interleukin-22 [K05445]
- IL18 (101348624): interleukin-18 [K05482]
- IL17A (101358445): interleukin-17A [K05489]
- IL17F (101361825): interleukin-17F [K05494]
- 101342567: HLA class II histocompatibility antigen, DP beta 1 chain [K06752]
- 101342571: HLA class II histocompatibility antigen, DP beta 1 chain-like [K06752]
- 101342817: HLA class II histocompatibility antigen, DP alpha 1 chain isoform X2 [K06752]
- 101343065: HLA class II histocompatibility antigen, DO alpha chain [K06752]
- 101343312: HLA class II histocompatibility antigen, DM alpha chain isoform X1 [K06752]
- 101343573: HLA class II histocompatibility antigen, DM beta chain [K06752]
- 101344101: LOW QUALITY PROTEIN: boLa class II histocompatibility antigen, DQB*0101 beta chain-like [K06752]
- 101345015: boLa class II histocompatibility antigen, DQB*0101 beta chain-like [K06752]
- 101345267: HLA class II histocompatibility antigen, DQ alpha 2 chain-like [K06752]
- 101345522: HLA class II histocompatibility antigen, DR alpha chain [K06752]
- 101348755: HLA class II histocompatibility antigen, DP alpha 1 chain-like [K06752]
- 101361245: LOW QUALITY PROTEIN: DLA class II histocompatibility antigen, DR-1 beta chain-like [K06752]
- RORA (101347664): nuclear receptor ROR-alpha [K08532]
- RORC (101361317): nuclear receptor ROR-gamma isoform X1 [K08534]
- TLR2 (101342847): toll-like receptor 2 [K10159]
- TLR4 (101353470): toll-like receptor 4 [K10160]
- FOXP3 (101361863): forkhead box protein P3 isoform X1 [K10163]
- NOD2 (101340794): nucleotide-binding oligomerization domain-containing protein 2 [K10165]
- TBX21 (101346659): T-box transcription factor TBX21 [K10166]
- TLR5 (101355097): toll-like receptor 5 [K10168]
- 111819117: uncharacterized protein LOC111819117 [K10784]
- 101342429: uncharacterized protein LOC101342429 [K10785]
- 101361451: LOW QUALITY PROTEIN: uncharacterized protein LOC101361451 [K10785]
- 105756611: uncharacterized protein LOC105756611 [K10785]
- STAT1 (101357916): signal transducer and activator of transcription 1-alpha/beta [K11220]
- STAT4 (101351364): signal transducer and activator of transcription 4 isoform X1 [K11222]
- STAT6 (101343014): signal transducer and activator of transcription 6 [K11225]
- TGFB1 (101342543): transforming growth factor beta-1 isoform X2 [K13375]
- TGFB2 (101347669): transforming growth factor beta-2 isoform X1 [K13376]
- TGFB3 (101358028): transforming growth factor beta-3 [K13377]
- GATA3 (101354015): trans-acting T-cell-specific transcription factor GATA-3 isoform X2 [K17895]
- SMAD3 (101344857): mothers against decapentaplegic homolog 3 [K23605]
